Thiamine diphosphate biosynthesis in Thermoanaerobacter wiegelii Rt8.B1

Class: Cofactor biosynthesis. Proteins placed by automatic annotation (unreviewed entries).

Sub-pathway: 4-methyl-5-(2-phosphoethyl)-thiazole from 5-(2-hydroxyethyl)-4-methylthiazole
Step 1 of 1: hydroxyethylthiazole kinase (EC 2.7.1.50). Genes: thiM (Thewi_0726, G2MSW0)
  5-(2-hydroxyethyl)-4-methylthiazole + ATP = 4-methyl-5-(2-phosphooxyethyl)-thiazole + ADP + H(+) [RHEA:24212]

Sub-pathway: thiamine phosphate from 4-amino-2-methyl-5-diphosphomethylpyrimidine and 4-methyl-5-(2-phosphoethyl)-thiazole
Step 1 of 1: thiamine phosphate synthase (EC 2.5.1.3). Genes: thiE (Thewi_0725, G2MSV9)
  2-(2-carboxy-4-methylthiazol-5-yl)ethyl phosphate + 4-amino-2-methyl-5-(diphosphooxymethyl)pyrimidine + 2 H(+) = thiamine phosphate + CO2 + diphosphate [RHEA:47848]
  4-methyl-5-(2-phosphooxyethyl)-thiazole + 4-amino-2-methyl-5-(diphosphooxymethyl)pyrimidine + H(+) = thiamine phosphate + diphosphate [RHEA:22328]
  2-[(2R,5Z)-2-carboxy-4-methylthiazol-5(2H)-ylidene]ethyl phosphate + 4-amino-2-methyl-5-(diphosphooxymethyl)pyrimidine + 2 H(+) = thiamine phosphate + CO2 + diphosphate [RHEA:47844]

Not placed at a step:
Member: tRNA uracil 4-sulfurtransferase (EC 2.8.1.4). Genes: thiI (Thewi_1621, G2MTL0)
  [ThiI sulfur-carrier protein]-S-sulfanyl-L-cysteine + a uridine in tRNA + 2 reduced [2Fe-2S]-[ferredoxin] + ATP + H(+) = [ThiI sulfur-carrier protein]-L-cysteine + a 4-thiouridine in tRNA + 2 oxidized [2Fe-2S]-[ferredoxin] + AMP + diphosphate [RHEA:24176]
  [ThiS sulfur-carrier protein]-C-terminal Gly-Gly-AMP + S-sulfanyl-L-cysteinyl-[cysteine desulfurase] + AH2 = [ThiS sulfur-carrier protein]-C-terminal-Gly-aminoethanethioate + L-cysteinyl-[cysteine desulfurase] + A + AMP + 2 H(+) [RHEA:43340]
Member: phosphomethylpyrimidine synthase (EC 4.1.99.17). Genes: thiC (Thewi_2055, G2MTG4)
  5-amino-1-(5-phospho-beta-D-ribosyl)imidazole + S-adenosyl-L-methionine = 4-amino-2-methyl-5-(phosphooxymethyl)pyrimidine + CO + 5'-deoxyadenosine + formate + L-methionine + 3 H(+) [RHEA:24840]
